One carbon pool by folate - Haloarcula sp. JP-L23
KEGG pathway halj00670
Organism: Haloarcula sp. JP-L23 (Prokaryotes > Archaea > Methanobacteriota > Haloarcula)
The steps and any description are KEGG's general ones. This genome's genes are matched to them by orthology.
Class: Metabolism > Metabolism of cofactors and vitamins

## C1-unit interconversion, prokaryotes (module M00140, complete in this genome)
1) Tetrahydrofolate <=> 5,10-Methylenetetrahydrofolate. 5,10-Methylenetetrahydrofolate + Glycine + H2O <=> Tetrahydrofolate + L-Serine (R00945, EC 2.1.2.1). Catalysed by glycine hydroxymethyltransferase: G9465_12845, G9465_20220, G9465_21780, G9465_23445.
2) 5,10-Methylenetetrahydrofolate <=> 5,10-Methenyltetrahydrofolate. 5,10-Methylenetetrahydrofolate + NADP+ <=> 5,10-Methenyltetrahydrofolate + NADPH (R01220, EC 1.5.1.5). Catalysed by methylenetetrahydrofolate dehydrogenase (NADP+) / methenyltetrahydrofolate cyclohydrolase: G9465_12825, G9465_20050.
3) 5,10-Methenyltetrahydrofolate <=> 10-Formyltetrahydrofolate. 5,10-Methenyltetrahydrofolate + H2O <=> 10-Formyltetrahydrofolate + H+ (R01655, EC 3.5.4.9). Catalysed by methylenetetrahydrofolate dehydrogenase (NADP+) / methenyltetrahydrofolate cyclohydrolase: G9465_12825, G9465_20050.
4) 10-Formyltetrahydrofolate <=> Tetrahydrofolate. Tetrahydrofolate + Formate + ATP <=> ADP + Orthophosphate + 10-Formyltetrahydrofolate (R00943, EC 6.3.4.3). Catalysed by formate--tetrahydrofolate ligase: G9465_20130.

## Methionine degradation (module M00035, partly present)
1) L-Methionine => S-Adenosyl-L-methionine. Orthophosphate + Diphosphate + S-Adenosyl-L-methionine <=> ATP + L-Methionine + H2O (R00177, EC 2.5.1.6). Catalysed by S-adenosylmethionine synthetase: G9465_09870.
2) S-Adenosyl-L-methionine => S-Adenosyl-L-homocysteine. S-Adenosyl-L-methionine + DNA cytosine <=> S-Adenosyl-L-homocysteine + 5-Methylcytosine in DNA (R04858, EC 2.1.1.37). Catalysed by DNA (cytosine-5)-methyltransferase 1: G9465_24810.
3) S-Adenosyl-L-homocysteine => L-Homocysteine. S-Adenosyl-L-homocysteine + H2O <=> Adenosine + L-Homocysteine (R00192, EC 3.13.2.1). Catalysed by adenosylhomocysteinase: G9465_02120.
4) L-Serine + L-Homocysteine => L-Cystathionine. Reaction R01290. No gene is listed for this step.

## Further reactions
Tetrahydrofolate + N,N-Dimethylglycine => 5,10-Methylenetetrahydrofolate + Sarcosine. N,N-Dimethylglycine + Tetrahydrofolate + Oxygen <=> Sarcosine + 5,10-Methylenetetrahydrofolate + Hydrogen peroxide (R01564, EC 1.5.3.10). Catalysed by dimethylglycine oxidase: G9465_20185.
Tetrahydrofolate <=> 5,10-Methylenetetrahydrofolate. [Protein]-S8-aminomethyldihydrolipoyllysine + Tetrahydrofolate <=> Dihydrolipoylprotein + 5,10-Methylenetetrahydrofolate + Ammonia (R04125, EC 2.1.2.10). Catalysed by glycine cleavage system T protein (aminomethyltransferase): G9465_05670, gcvT (G9465_15250), gcvT (G9465_21750).
Dihydrofolate <=> Tetrahydrofolate. Tetrahydrofolate + NAD+ <=> Dihydrofolate + NADH + H+ (R00936, EC 1.5.1.3). Catalysed by dihydrofolate reductase: G9465_20235.
Dihydrofolate <=> Tetrahydrofolate. Tetrahydrofolate + NADP+ <=> Dihydrofolate + NADPH + H+ (R00939, EC 1.5.1.3). Catalysed by dihydrofolate reductase: G9465_20235.
5,10-Methylenetetrahydrofolate <=> Tetrahydrofolate. 5,10-Methylenetetrahydrofolate + dUMP + NADPH + H+ <=> Tetrahydrofolate + dTMP + NADP+ (R06613, EC 2.1.1.148). Catalysed by thymidylate synthase (FAD): thyX (G9465_11735).
5,10-Methylenetetrahydrofolate => 5-Methyltetrahydrofolate. 5-Methyltetrahydrofolate + NAD+ <=> 5,10-Methylenetetrahydrofolate + NADH + H+ (R07168, EC 1.5.1.54). Catalysed by methylenetetrahydrofolate reductase (NADH): G9465_20215.
5,10-Methenyltetrahydrofolate => Folinic acid. Folinic acid <=> 5,10-Methenyltetrahydrofolate + H2O (R02300, EC 2.1.2.10). Catalysed by glycine cleavage system T protein (aminomethyltransferase): G9465_05670, gcvT.
Folinic acid => 5,10-Methenyltetrahydrofolate. ATP + Folinic acid + H+ <=> ADP + Orthophosphate + 5,10-Methenyltetrahydrofolate (R02301, EC 6.3.3.2). Catalysed by 5-formyltetrahydrofolate cyclo-ligase: G9465_16775.
5,10-Methenyltetrahydrofolate => Tetrahydrofolate. 5'-Phosphoribosylglycinamide + 5,10-Methenyltetrahydrofolate + H2O <=> 5'-Phosphoribosyl-N-formylglycinamide + Tetrahydrofolate (R04326, EC 2.1.2.2). Catalysed by phosphoribosylglycinamide/phosphoribosylaminoimidazolecarboxamide formyltransferase: purH (G9465_08020).
10-Formyltetrahydrofolate => Tetrahydrofolate. 10-Formyltetrahydrofolate + H2O <=> Formate + Tetrahydrofolate (R00944, EC 3.5.1.10). Catalysed by formyltetrahydrofolate deformylase: G9465_17605.
10-Formyltetrahydrofolate <=> Tetrahydrofolate. 10-Formyltetrahydrofolate + 5'-Phosphoribosylglycinamide <=> Tetrahydrofolate + 5'-Phosphoribosyl-N-formylglycinamide (R04325, EC 2.1.2.2). Catalysed by phosphoribosylglycinamide/phosphoribosylaminoimidazolecarboxamide formyltransferase: purH.
10-Formyltetrahydrofolate <=> Tetrahydrofolate. 10-Formyltetrahydrofolate + 1-(5'-Phosphoribosyl)-5-amino-4-imidazolecarboxamide <=> Tetrahydrofolate + 1-(5'-Phosphoribosyl)-5-formamido-4-imidazolecarboxamide (R04560, EC 2.1.2.3). Catalysed by phosphoribosylglycinamide/phosphoribosylaminoimidazolecarboxamide formyltransferase: purH.
Folate => Tetrahydrofolate. Tetrahydrofolate + 2 NAD+ <=> Folate + 2 NADH + 2 H+ (R00937, EC 1.5.1.3). Catalysed by dihydrofolate reductase: G9465_20235.
Folate => Tetrahydrofolate. Tetrahydrofolate + 2 NADP+ <=> Folate + 2 NADPH + 2 H+ (R00940, EC 1.5.1.3). Catalysed by dihydrofolate reductase: G9465_20235.
Folate <=> Dihydrofolate. Dihydrofolate + NAD+ <=> Folate + NADH + H+ (R02235, EC 1.5.1.3). Catalysed by dihydrofolate reductase: G9465_20235.
Folate <=> Dihydrofolate. Dihydrofolate + NADP+ <=> Folate + NADPH + H+ (R02236, EC 1.5.1.3). Catalysed by dihydrofolate reductase: G9465_20235.

## Other genes on the map
G9465_15240: aminomethyl-transferring glycine dehydrogenase subunit GcvPA [K00282; EC 1.4.4.2]
G9465_21760: aminomethyl-transferring glycine dehydrogenase subunit GcvPA [K00282; EC 1.4.4.2]
G9465_15235: glycine dehydrogenase subunit 2 [K00283; EC 1.4.4.2]
G9465_21765: glycine dehydrogenase subunit 2 [K00283; EC 1.4.4.2]
lpdA (G9465_01785): dihydrolipoyl dehydrogenase [K00382; EC 1.8.1.4]
lpdA (G9465_21770): dihydrolipoyl dehydrogenase [K00382; EC 1.8.1.4]
gcvH (G9465_15245): glycine cleavage system protein GcvH [K02437]
gcvH (G9465_21755): glycine cleavage system protein GcvH [K02437]

## Compounds on the reference map, across all species
Tetrahydrofolate; 5,10-Methylenetetrahydrofolate; 10-Formyltetrahydrofolate; Dihydrofolate; 5-Methyltetrahydrofolate; 5,10-Methenyltetrahydrofolate; Folate; 5-Formiminotetrahydrofolate; Folinic acid

## Modules complete in this genome
C1-unit interconversion, prokaryotes (M00140)
Glycine cleavage system (M00621)

## Related pathways
Folate biosynthesis
